A KEGG organism pathway
Organism: Corynebacterium riegelii (Prokaryotes > Bacteria > Actinomycetota > Corynebacterium)
Genes are placed on KEGG's reference pathway by orthology. The organism may not use every step.
Only part of this genome's gene assignments is listed here.

## Reaction sequence 1
(1) Decaprenol phosphate + UDP-N-acetyl-D-glucosamine => GlcNAc-pyrophosphoryldecaprenol. UDP-N-acetyl-D-glucosamine + Decaprenol phosphate <=> UMP + GlcNAc-pyrophosphoryldecaprenol (R12075, EC 2.7.8.35). Catalysed by UDP-GlcNAc:undecaprenyl-phosphate/decaprenyl-phosphate GlcNAc-1-phosphate transferase: AK829_04600.
(2) GlcNAc-pyrophosphoryldecaprenol + dTDP-L-rhamnose => Rhamnosyl-N-acetyl-glucosaminyl-decaprenyl diphosphate. dTDP-L-rhamnose + GlcNAc-pyrophosphoryldecaprenol <=> dTDP + Rhamnosyl-N-acetyl-glucosaminyl-decaprenyl diphosphate (R12077, EC 2.4.1.289). Catalysed by N-acetylglucosaminyl-diphospho-decaprenol L-rhamnosyltransferase: AK829_07155.
(3) Rhamnosyl-N-acetyl-glucosaminyl-decaprenyl diphosphate + UDP-alpha-D-galactofuranose => Glycolipid 3. UDP-alpha-D-galactofuranose + Rhamnosyl-N-acetyl-glucosaminyl-decaprenyl diphosphate <=> UDP + Glycolipid 3 (R12078, EC 2.4.1.287). Catalysed by rhamnopyranosyl-N-acetylglucosaminyl-diphospho-decaprenol beta-1,3/1,4-galactofuranosyltransferase: AK829_09435.
(4) Glycolipid 3 => Glycolipid 4. UDP-alpha-D-galactofuranose + Glycolipid 3 <=> UDP + Glycolipid 4 (R12079, EC 2.4.1.287). Catalysed by rhamnopyranosyl-N-acetylglucosaminyl-diphospho-decaprenol beta-1,3/1,4-galactofuranosyltransferase: AK829_09435.
(5) Glycolipid 4 => Glycolipid 5. UDP-alpha-D-galactofuranose + Glycolipid 4 <=> UDP + Glycolipid 5 (R12080, EC 2.4.1.288). Catalysed by galactofuranosylgalactofuranosylrhamnosyl-N-acetylglucosaminyl-diphospho-decaprenol beta-1,5/1,6-galactofuranosyltransferase: AK829_10860.

## Further reactions
- AGP + Trehalose monomycolate => mAGP. Trehalose monomycolate + AGP <=> alpha,alpha-Trehalose + mAGP (R13278, EC 2.3.1.-). Catalysed by diacylglycerol O-acyltransferase / trehalose O-mycolyltransferase / mycolyltransferase Ag85: AK829_10880.

## Other genes on the map
- AK829_09475: hypothetical protein [K13686; EC 2.4.2.46]
- AK829_02705: arabinofuranosyl transferase [K16647; EC 2.4.2.47]

This pathway is Arabinogalactan biosynthesis - Mycobacterium - Corynebacterium riegelii.
KEGG pathway crie00572
Class: Metabolism > Glycan biosynthesis and metabolism

Just like lipoarabinomannan (map00571), arabinogalactan (AG) is a major heteropolysaccharide found on the mycobacterium cell wall. AG consists of a linear galactan chain of galactofuranosyl (Galf) residues covalently connected to peptidoglycan (PG), with branches of three similar arabinan chains comprising arabinofuranosyl (Araf) residues. The non-reducing ends of arabinans are often covalently attached to the long fatty acids of mycolic acids. Thus, the covalently linked network of PG and mycolylated AG, termed the mycolyl-arabinogalactan-peptidoglycan (mAGP) complex, forms an exceptionally robust cell wall and provides a permeability barrier to antibiotics.

## Modules complete in this genome
- Galactofuranan biosynthesis, decaprenyl phosphate + UDP-GlcNAc (+ dTDP-Rha/UDP-Galf) => GL-5 (M00888)
